Chlorophyll a biosynthesis II

Organism: Zoysia japonica
Source: Plant Reactome R-ZJA-1119605; GO: chlorophyll biosynthetic process (GO:0015995)

Inferred computationally, by protein orthology, from the curated rice pathway; names of forms and residue numbers follow that pathway's proteins.

Parent pathway: Cofactor biosyntheses

Steps in order:

(1) geranylgeranyl-chlorophyll a+NADPH->dihydrogeranylgeranyl-chlorophyll a+NADP+
geranylgeranyl-chlorophyll a + NADPH => dihydrogeranylgeranyl-chlorophyll a + NADP+
Location: plastid stroma
Catalyst: Homologues of geranylgeranyl reductase (LOC_OS02G51080.1)
Where:
  Homologues of geranylgeranyl reductase (LOC_OS02G51080.1) = any of Zjn_sc00026.1.g02910.1.sm.mk, Zjn_sc00007.1.g04940.1.sm.mkhc, Zjn_sc00022.1.g01430.1.am.mk
Followed by: step 2

(2) dihydrogeranylgeranyl-chlorophyll a+NADPH->tetrahydrogeranylgeranyl-chlorophyll a+NADP+
dihydrogeranylgeranyl-chlorophyll a + NADPH => tetrahydrogeranylgeranyl-chlorophyll a + NADP+
Location: plastid stroma
Catalyst: Homologues of geranylgeranyl reductase (LOC_OS02G51080.1)
Followed by: step 3

(3) tetrahydrogeranylgeranyl-chlorophyll a+NADPH->chlorophyll a+NADP+
tetrahydrogeranylgeranyl-chlorophyll a + NADPH => chlorophyll a + NADP+
Location: plastid stroma
Catalyst: Homologues of geranylgeranyl reductase (LOC_OS02G51080.1)

Genes (3): Zjn_sc00007.1.g04940.1.sm.mkhc, Zjn_sc00022.1.g01430.1.am.mk, Zjn_sc00026.1.g02910.1.sm.mk